Adenosylcobalamin biosynthesis in Amphibacillus xylanus NBRC 15112

Class: Cofactor biosynthesis. Proteins placed by automatic annotation (unreviewed entries).

Sub-pathway: adenosylcobalamin from cob(II)yrinate a,c-diamide
Step 2 of 7: corrinoid adenosyltransferase (EC 2.5.1.17). Genes: AXY_06340 (K0J2K6)
  2 cob(II)alamin + reduced [electron-transfer flavoprotein] + 2 ATP = 2 adenosylcob(III)alamin + 2 triphosphate + oxidized [electron-transfer flavoprotein] + 3 H(+) [RHEA:28671]
  2 cob(II)yrinate a,c diamide + reduced [electron-transfer flavoprotein] + 2 ATP = 2 adenosylcob(III)yrinate a,c-diamide + 2 triphosphate + oxidized [electron-transfer flavoprotein] + 3 H(+) [RHEA:11528]
